Cellulose degradation in Heliocybe sulcata

Class: Glycan metabolism. Proteins placed by automatic annotation (unreviewed entries).

Other members. Genes: OE88DRAFT_1782653 (A0A5C3MM21), OE88DRAFT_1780885 (A0A5C3ND99), OE88DRAFT_1652017 (A0A5C3NE25)
